Peptidoglycan recycling in Malikia spinosa

Class: Cell wall biogenesis. Proteins placed by automatic annotation (unreviewed entries).

Member: anhydro-N-acetylmuramic acid kinase (EC 2.7.1.170). Genes: anmK (C6P61_02175, A0A2S9KIP2)
  1,6-anhydro-N-acetyl-beta-muramate + ATP + H2O = N-acetyl-D-muramate 6-phosphate + ADP + H(+) [RHEA:24952]
Member: UDP-N-acetylmuramate L-alanyl-gamma-D-glutamyl-meso-2,6-diaminoheptanedioate ligase (EC 6.3.2.45). Genes: mpl (C6P61_10480, A0A2S9KDM7)
  UDP-N-acetyl-alpha-D-muramate + L-alanyl-gamma-D-glutamyl-meso-2,6-diaminopimelate + ATP = UDP-N-acetyl-alpha-D-muramoyl-L-alanyl-gamma-D-glutamyl-meso-2,6-diaminopimelate + ADP + phosphate + H(+) [RHEA:29563]
Other members. Genes: nagZ (C6P61_05325, A0A2S9KH46)
